Organism: Borrelia coriaceae ATCC 43381. Proteins placed by automatic annotation (unreviewed entries).

Member: glycerol-3-phosphate dehydrogenase [NAD(P)(+)] (EC 1.1.1.94); glycerol-3-phosphate dehydrogenase (NAD(+)) (EC 1.1.1.8). Genes: gpsA (BCO_0078500, W5SV33)
  sn-glycerol 3-phosphate + NAD(+) = dihydroxyacetone phosphate + NADH + H(+) [RHEA:11092]
  sn-glycerol 3-phosphate + NADP(+) = dihydroxyacetone phosphate + NADPH + H(+) [RHEA:11096]

Pathway: glycerophospholipid metabolism (membrane lipid metabolism) in Borrelia coriaceae ATCC 43381.
